Pyridoxine 5'-phosphate biosynthesis in Anopheles minimus

Class: Cofactor biosynthesis. Proteins placed by automatic annotation (unreviewed entries).

Sub-pathway: pyridoxine 5'-phosphate from D-erythrose 4-phosphate
Step 3 of 5: phosphoserine transaminase (EC 2.6.1.52). Genes: AMIN000017 (A0A182VPN8)
  4-(phosphooxy)-L-threonine + 2-oxoglutarate = (R)-3-hydroxy-2-oxo-4-phosphooxybutanoate + L-glutamate [RHEA:16573]
  O-phospho-L-serine + 2-oxoglutarate = 3-phosphooxypyruvate + L-glutamate [RHEA:14329]
